Organism: Mycobacterium sinensis. Proteins placed by automatic annotation (unreviewed entries).

Sub-pathway: FAD from FMN
Step 1 of 1: FAD synthase (EC 2.7.7.2); riboflavin kinase (EC 2.7.1.26). Genes: ribF (JDM601_2538, F5YWT3)
  FMN + ATP + H(+) = FAD + diphosphate [RHEA:17237]
  riboflavin + ATP = FMN + ADP + H(+) [RHEA:14357]

Pathway: FAD biosynthesis (cofactor biosynthesis) in Mycobacterium sinensis.
